Lipid metabolism > phytosterol metabolism > plant sterol pathway > sterol delta24 reductase
Physcomitrium patens, MapMan bin assignment (MapMan store resource 542)

Identifier: 5.5.1.7
Parent bin: Lipid metabolism > phytosterol metabolism > plant sterol pathway

Genes assigned to this bin (2):
- pp3c11_26120v3.1
- pp3c7_650v3.1
